A KEGG organism pathway
Organism: Gamma proteobacterium HdN1 (Prokaryotes > Bacteria > other Gammaproteobacteria > unclassified Gammaproteobacteria)
The steps and any description are KEGG's general ones. This genome's genes are matched to them by orthology.

[Reactions]
- 1-Hydroxymethylnaphthalene => 1-Naphthaldehyde. 1-Hydroxymethylnaphthalene + NAD+ <=> 1-Naphthaldehyde + NADH + H+ (R06917, EC 1.1.1.1). Catalysed by alcohol dehydrogenase: HDN1F_20690; S-(hydroxymethyl)glutathione dehydrogenase / alcohol dehydrogenase: adhC (HDN1F_08500).
- (2-Naphthyl)methanol => 2-Naphthaldehyde. (2-Naphthyl)methanol + NAD+ <=> 2-Naphthaldehyde + NADH + H+ (R06927, EC 1.1.1.1). Catalysed by alcohol dehydrogenase: HDN1F_20690; S-(hydroxymethyl)glutathione dehydrogenase / alcohol dehydrogenase: adhC.

This pathway is Naphthalene degradation - Gamma proteobacterium HdN1.
KEGG pathway gpb00626
Class: Metabolism > Xenobiotics biodegradation and metabolism
